A KEGG organism pathway
Organism: Variibacter gotjawalensis (Prokaryotes > Bacteria > Alphaproteobacteria > Variibacter)
Derived from the reference map by orthology, which does not show that the pathway is active here.

[Genes]
- GJW-30_1_01735: hypothetical protein [K02413]
- GJW-30_1_02256: flagellar biosynthesis protein, FliO [K02418]
- rpoD (GJW-30_1_01012): RNA polymerase sigma factor RpoD [K03086]
- rpoN2 (GJW-30_1_02310): RNA polymerase sigma-54 factor 2 [K03092]

Name of this pathway: Flagellar assembly - Variibacter gotjawalensis
KEGG pathway vgo02040
Class: Cellular Processes > Cell motility
